# Zfp512b
Organism: Rattus norvegicus (translated from human by orthology)
Identifier: A0A8I6AJD9

Regulation collected from pathway and interaction resources:
- Binding partners, no direction known: Fhl3 [HINT, HuRI, IntAct; PMID 33961781, 25416956, 31515488, 32296183]; Smad1 [InnateDB, SPIKE; PMID 15231748]; Traf1 [HuRI, IntAct; PMID 25416956, 31515488, 32296183]